Porphyrin and chlorophyll metabolism in Methanosarcina lacustris Z-7289
Subsystem of KBase model GCF_000970265.1, a genome-scale metabolic model of Methanosarcina lacustris Z-7289. It holds 29 reactions and 16 genes.
The model file names no subsystems; reactions are grouped by the subsystem or pathway that their identifiers have in BiGG, VMH, KEGG or MetaCyc, so a group may be only a fragment of its pathway.

1. S-Adenosyl-L-methionine:precorrin-4 C20-methyltransferase (rxn02775_c0), EC 2.1.1.130
   S-Adenosyl-L-methionine + Precorrin 2 ⇌ S-Adenosyl-homocysteine + H+ + Precorrin 3A  (cytosol)
   Genes: MSLAZ_RS15020

2. cobalt-precorrin-4 methyltransferase (rxn04048_c0), EC 2.1.1.133
   S-Adenosyl-L-methionine + Cobalt-precorrin 4 ⇌ S-Adenosyl-homocysteine + H+ + Cobalt-precorrin 5  (cytosol)
   Genes: MSLAZ_RS15015

3. S-adenosyl-L-methionine:precorrin-4 C11 methyltransferase (rxn03514_c0), EC 2.1.1.133
   S-Adenosyl-L-methionine + Precorrin 4 ⇌ S-Adenosyl-homocysteine + H+ + Precorrin 5  (cytosol)
   Genes: MSLAZ_RS15015

4. S-Adenosyl-L-methionine:precorrin-3B C17-methyltransferase (rxn03513_c0), EC 2.1.1.131
   S-Adenosyl-L-methionine + Precorrin 3B ⇌ S-Adenosyl-homocysteine + 2 H+ + Precorrin 4  (cytosol)
   Genes: cobJ

5. precorrin-3B C17-methyltransferase (rxn04047_c0), EC 2.1.1.131
   S-Adenosyl-L-methionine + Cobalt-precorrin 3 ⇌ S-Adenosyl-homocysteine + Cobalt-precorrin 4  (cytosol)
   Genes: cobJ

6. 5-aminolevulinate hydro-lyase (adding 5-aminolevulinate and cyclizing; porphobilinogen-forming) (rxn00029_c0), EC 4.2.1.24
   2 5-Aminolevulinate → 2 H2O + H+ + Porphobilinogen  (cytosol)
   Genes: hemB

7. porphobilinogen:(4-[2-carboxyethyl]-3-[carboxymethyl]pyrrol-2-yl)methyltransferase (hydrolysing) (rxn00060_c0), EC 2.5.1.61, 4.3.1.8
   H2O + 4 Porphobilinogen → 4 NH3 + Hydroxymethylbilane  (cytosol)
   Genes: hemC

8. Hydroxymethylbilane hydro-lyase(cyclizing) (rxn02264_c0), EC 4.2.1.75
   Hydroxymethylbilane ⇌ H2O + UroporphyrinogenIII  (cytosol)
   Genes: MSLAZ_RS06860

9. Uroporphyrinogen-III carboxy-lyase (rxn02288_c0), EC 4.1.1.37
   4 H+ + UroporphyrinogenIII → 4 CO2 + CoproporphyrinogenIII  (cytosol)

10. L-threonine-O-3-phosphate carboxy-lyase (rxn04385_c0), EC 4.1.1.81
   H+ + L-Threonine phosphate → CO2 + (R)-1-Aminopropan-2-yl phosphate  (cytosol)
   Genes: cobD

11. adenosylcobyric acid:(R)-1-aminopropan-2-yl phosphate ligase (rxn04384_c0), EC 6.3.1.10
   ATP + (R)-1-Aminopropan-2-yl phosphate + Adenosylcobyric acid ⇌ ADP + Phosphate + H+ + Adenosyl cobinamide phosphate  (cytosol)
   Genes: MSLAZ_RS13320

12. Adenosyl cobinamide phosphate guanyltransferase (rxn03537_c0), EC 2.7.7.62
   GTP + Adenosyl cobinamide phosphate → PPi + H+ + Adenosylcobinamide-GDP  (cytosol)

13. Adenosylcobalamin 5'-phosphate synthase (rxn03538_c0), EC 2.7.8.26
   alpha-Ribazole + Adenosylcobinamide-GDP ⇌ H+ + GMP + Calomide  (cytosol)
   Genes: cobS

14. (S)-4-Amino-5-oxopentanoate 4,5-aminomutase (rxn01629_c0), EC 5.4.3.8
   5-Aminolevulinate ⇌ L-Glutamate1-semialdehyde  (cytosol)
   Genes: hemL

15. L-glutamate-semialdehyde: NADP+ oxidoreductase(L-glutamyl-tRNA(Glu)-forming) (rxn06591_c0), EC 1.2.1.70
   NADPH + H+ + L-Glutamyl-tRNA-Glu ⇌ NADP + L-Glutamate1-semialdehyde + tRNA-Glu  (cytosol)
   Genes: hemA

16. L-Glutamate:tRNA(Glu) ligase (AMP-forming) (rxn06937_c0), EC 6.1.1.17, 6.1.1.24
   ATP + L-Glutamate + tRNA-Glu → PPi + AMP + H+ + L-Glutamyl-tRNA-Glu  (cytosol)
   Genes: MSLAZ_RS01750

17. adenosylcobyric acid synthase (glutamine-hydrolysing) (rxn03540_c0), EC 6.3.5.10
   4 H2O + 4 ATP + 4 L-Glutamine + Adenosyl cobyrinate diamide ⇌ 4 ADP + 4 Phosphate + 4 L-Glutamate + 4 H+ + Adenosylcobyric acid  (cytosol)
   Genes: MSLAZ_RS08345

18. adenosylcobinamide amidohydrolase (rxn03541_c0), EC 3.5.1.90
   1-Aminopropan-2-ol + Adenosylcobyric acid ⇌ H2O + Adenosyl cobinamide  (cytosol)
   Genes: cbiZ

19. adenosylcobyric acid:(R)-1-aminopropan-2-ol ligase (ADP-forming) (rxn05054_c0), EC 6.3.1.10
   ATP + 1-Aminopropan-2-ol + Adenosylcobyric acid ⇌ ADP + Phosphate + H+ + Adenosyl cobinamide  (cytosol)
   Genes: MSLAZ_RS13320

20. Adenosyl cobinamide kinase (rxn03536_c0), EC 2.7.1.156
   ATP + Adenosyl cobinamide → ADP + H+ + Adenosyl cobinamide phosphate  (cytosol)

21. precorrin-8X methylmutase (rxn04052_c0), EC 5.4.1.2, 5.4.99.60
   2 H+ + Cobalt-precorrin 8 ⇌ Cobyrinate  (cytosol)
   Genes: MSLAZ_RS14995

22. Nicotinate-nucleotide:dimethylbenzimidazole phospho-D-ribosyltransferase (rxn02897_c0), EC 2.4.2.21
   Nicotinate ribonucleotide + Dimethylbenzimidazole ⇌ H+ + Niacin + alpha-Ribazole 5'-phosphate  (cytosol)
   Genes: cobT

23. alpha-ribazole 5-phosphate phosphatase (rxn03150_c0), EC 3.1.3.73
   H2O + alpha-Ribazole 5'-phosphate → Phosphate + alpha-Ribazole  (cytosol)

24. Precorrin 8X 11,12-methylmutase (rxn03512_c0), EC 5.4.1.2, 5.4.99.61
   3 H+ + Precorrin 8 ⇌ Hydrogenobyrinate  (cytosol)
   Genes: MSLAZ_RS14995

25. Protoporphyrinogen-IX:oxygen oxidoreductase (rxn02304_c0), EC 1.3.3.4
   3 O2 + 2 ProtoporphyrinogenIX → 6 H2O + 2 Protoporphyrin  (cytosol)

26. protoheme ferro-lyase (protoporphyrin-forming) (rxn00224_c0), EC 4.99.1.1
   Protoporphyrin + Fe2+ → Heme + 2 H+  (cytosol)

27. ATP:cobinamide Cobeta-adenosyltransferase (rxn05029_c0), EC 2.5.1.17
   ATP + H+ + Cobinamide → Triphosphate + Adenosyl cobinamide  (cytosol)

28. S-Adenosyl-L-methionine:uroporphyrin-III C-methyltransferase (rxn02774_c0), EC 1.3.1.76
   NAD + Precorrin 2 → NADH + 2 H+ + Sirohydrochlorin  (cytosol)

29. S-Adenosyl-L-methionine:uroporphyrin-III C-methyltransferase (rxn02056_c0), EC 4.99.1.4
   Sirohydrochlorin + Fe2+ → 2 H+ + Siroheme  (cytosol)

Genes: MSLAZ_RS15015, MSLAZ_RS13320, MSLAZ_RS15020, hemC, MSLAZ_RS06860, MSLAZ_RS01750, hemB, cobD, hemL, MSLAZ_RS08345, MSLAZ_RS14995, cobS, cobJ, cbiZ, cobT, hemA